# Acidovorax sp. NA2

Carbohydrate-active enzymes of this genome, by CAZy family (locus or protein name [GenBank protein]).
Taxonomy ID: 1662456
Lineage: cellular organisms; Bacteria; Pseudomonadati; Pseudomonadota; Betaproteobacteria; Burkholderiales; Comamonadaceae; Acidovorax
Glycoside Hydrolases (GH) in 14 proteins; GlycosylTransferases (GT) in 30 proteins; Carbohydrate Esterases (CE) in 2 proteins; Carbohydrate-Binding Modules (CBM) in 4 proteins

GH3 (1): CBP33_13795 [ART49067.1]
GH23 (5): CBP33_12595 [ART48859.1]; CBP33_00925 [ART49920.1]; CBP33_13055 [ART50185.1]; CBP33_14985 [ART50223.1]; CBP33_02440 [ART47122.1]
GH23+CBM50+CBM50 (1): CBP33_12235 [ART48796.1]
GH24 (1): CBP33_08600 [ART48173.1]
GH73 (1): CBP33_16150 [ART49463.1]
GH102 (1): CBP33_18275 [ART50297.1]
GH103 (2): CBP33_09195 [ART48279.1]; CBP33_06180 [ART47765.1]
GHnc (2): CBP33_17210 [ART49640.1]; CBP33_11005 [ART48588.1]
GT2 (8): CBP33_01695 [ART46995.1]; CBP33_04905 [ART47548.1]; CBP33_17205 [ART49639.1]; CBP33_08605 [ART50098.1]; CBP33_13760 [ART49062.1]; CBP33_15205 [ART49307.1]; CBP33_02630 (fragment) [ART47156.1]; CBP33_00960 [ART46881.1]
GT4 (9): CBP33_02605 [ART47151.1]; CBP33_17250 [ART49648.1]; CBP33_16465 [ART49519.1]; CBP33_00970 [ART46883.1]; CBP33_02610 [ART47152.1]; CBP33_12395 [ART48823.1]; CBP33_16470 [ART49520.1]; CBP33_17245 [ART49647.1]; CBP33_13755 [ART49061.1]
GT19 (1): CBP33_12475 [ART48838.1]
GT28 (1): CBP33_03035 [ART47225.1]
GT30 (1): CBP33_09980 [ART48418.1]
GT51 (4): CBP33_13975 [ART49099.1]; CBP33_09565 [ART48344.1]; CBP33_03445 [ART47294.1]; CBP33_15380 [ART49335.1]
GT104 (1): CBP33_07975 [ART48071.1]
GT119 (2): CBP33_03030 [ART47224.1]; CBP33_03495 [ART47301.1]
GT121 (2): CBP33_00965 [ART46882.1]; CBP33_17235 [ART49645.1]
GTnc (1): CBP33_17270 [ART49651.1]
CE4 (1): CBP33_04525 [ART47477.1]
CE11 (1): CBP33_03065 [ART47231.1]
CBM50 (3): CBP33_12865 [ART50182.1]; CBP33_18230 [ART49814.1]; CBP33_02550 [ART47140.1]